L-phenylalanine biosynthesis in Arthrobacter woluwensis

Class: Amino-acid biosynthesis. Proteins placed by automatic annotation (unreviewed entries).

Sub-pathway: phenylpyruvate from prephenate
Step 1 of 1: prephenate dehydratase (EC 4.2.1.51). Genes: pheA (SAMN04489745_0398, A0A1H4JWP9)
  prephenate + H(+) = 3-phenylpyruvate + CO2 + H2O [RHEA:21648]
